A KEGG organism pathway
Organism: Paraburkholderia aromaticivorans (Prokaryotes > Bacteria > Betaproteobacteria > Paraburkholderia)
Genes are placed on KEGG's reference pathway by orthology. The organism may not use every step.

Reaction sequence 1:
1) Catechol => 2-Hydroxymuconate semialdehyde. Catechol + Oxygen <=> 2-Hydroxymuconate semialdehyde (R00816, EC 1.13.11.2). Catalysed by catechol 2,3-dioxygenase: CJU94_37835, CJU94_38100.
2) 2-Hydroxymuconate semialdehyde => 2-Hydroxymuconate. 2-Hydroxymuconate semialdehyde + NAD+ + H2O <=> 2-Hydroxymuconate + NADH + H+ (R02762, EC 1.2.1.85). Catalysed by aminomuconate-semialdehyde/2-hydroxymuconate-6-semialdehyde dehydrogenase: CJU94_37865, CJU94_38110.
3) 2-Hydroxymuconate <=> gamma-Oxalocrotonate (R03966, EC 5.3.2.6). Catalysed by 4-oxalocrotonate tautomerase: CJU94_20770, CJU94_26590, CJU94_37890, CJU94_38135.
4) gamma-Oxalocrotonate => 2-Hydroxy-2,4-pentadienoate. gamma-Oxalocrotonate <=> 2-Hydroxy-2,4-pentadienoate + CO2 (R02602, EC 4.1.1.77). Catalysed by 2-oxo-3-hexenedioate decarboxylase: dmpH (CJU94_37885), dmpH (CJU94_38130).
* Alternative to steps 2-4: 2-Hydroxymuconate semialdehyde => 2-Hydroxy-2,4-pentadienoate. 2-Hydroxy-2,4-pentadienoate + Formate <=> 2-Hydroxymuconate semialdehyde + H2O (R02604, EC 3.7.1.9). Catalysed by 2-hydroxymuconate-semialdehyde hydrolase: CJU94_38205, CJU94_37815.
5) 2-Hydroxy-2,4-pentadienoate => 4-Hydroxy-2-oxopentanoate. 2-Hydroxy-2,4-pentadienoate + H2O <=> 4-Hydroxy-2-oxopentanoate (R02601, EC 4.2.1.80). Catalysed by 2-keto-4-pentenoate hydratase: CJU94_31720, CJU94_28770, CJU94_14050; 2-oxopent-4-enoate/cis-2-oxohex-4-enoate hydratase: dmpE (CJU94_37870), dmpE (CJU94_38115).
6) 4-Hydroxy-2-oxopentanoate => Pyruvate + Acetaldehyde. Acetaldehyde + Pyruvate <=> 4-Hydroxy-2-oxopentanoate (R00750, EC 4.1.3.39). Catalysed by 4-hydroxy 2-oxovalerate aldolase: dmpG (CJU94_31730); 4-hydroxy-2-oxovalerate/4-hydroxy-2-oxohexanoate aldolase: dmpG (CJU94_37880), dmpG (CJU94_38125).
7) Acetaldehyde <=> Acetyl-CoA. Acetaldehyde + CoA + NAD+ <=> Acetyl-CoA + NADH + H+ (R00228, EC 1.2.1.10). Catalysed by acetaldehyde dehydrogenase: CJU94_31725; acetaldehyde/propanal dehydrogenase: CJU94_37875, CJU94_38120.
8) New starting compound: 4-Methylcatechol => 2-Hydroxy-5-methyl-cis,cis-muconic semialdehyde. 4-Methylcatechol + Oxygen <=> 2-Hydroxy-5-methyl-cis,cis-muconic semialdehyde (R05295, EC 1.13.11.2). Catalysed by catechol 2,3-dioxygenase: CJU94_37835, CJU94_38100.
9) 2-Hydroxy-5-methyl-cis,cis-muconic semialdehyde => 2-Hydroxy-5-methyl-cis,cis-muconate. 2-Hydroxy-5-methyl-cis,cis-muconic semialdehyde + NAD+ + H2O <=> 2-Hydroxy-5-methyl-cis,cis-muconate + NADH + H+ (R05353, EC 1.2.1.85). Catalysed by aminomuconate-semialdehyde/2-hydroxymuconate-6-semialdehyde dehydrogenase: CJU94_37865, CJU94_38110.
10) 2-Hydroxy-5-methyl-cis,cis-muconate <=> 2-Oxo-5-methyl-cis-muconate (R05389, EC 5.3.2.6). Catalysed by 4-oxalocrotonate tautomerase: CJU94_20770, CJU94_26590, CJU94_37890, CJU94_38135.
11) 2-Oxo-5-methyl-cis-muconate => 2-Hydroxy-cis-hex-2,4-dienoate. 2-Oxo-5-methyl-cis-muconate <=> 2-Hydroxy-cis-hex-2,4-dienoate + CO2 (R05374, EC 4.1.1.77). Catalysed by 2-oxo-3-hexenedioate decarboxylase: dmpH.
* Alternative to steps 9-11: 2-Hydroxy-5-methyl-cis,cis-muconic semialdehyde => 2-Hydroxy-cis-hex-2,4-dienoate. 2-Hydroxy-5-methyl-cis,cis-muconic semialdehyde + H2O <=> Formate + 2-Hydroxy-cis-hex-2,4-dienoate (R05865, EC 3.7.1.9). Catalysed by 2-hydroxymuconate-semialdehyde hydrolase: CJU94_38205, CJU94_37815.
12) 2-Hydroxy-cis-hex-2,4-dienoate => 4-Hydroxy-2-oxohexanoic acid. 2-Hydroxy-cis-hex-2,4-dienoate + H2O <=> 4-Hydroxy-2-oxohexanoic acid (R05864, EC 4.2.1.132). Catalysed by 2-oxopent-4-enoate/cis-2-oxohex-4-enoate hydratase: dmpE.
13) 4-Hydroxy-2-oxohexanoic acid => Pyruvate + Propanal. Propanal + Pyruvate <=> 4-Hydroxy-2-oxohexanoic acid (R05298, EC 4.1.3.43). Catalysed by 4-hydroxy-2-oxovalerate/4-hydroxy-2-oxohexanoate aldolase: dmpG.
14) Propanal <=> Propanoyl-CoA. Propanal + NAD+ + CoA <=> Propanoyl-CoA + NADH + H+ (R09097, EC 1.2.1.87). Catalysed by acetaldehyde/propanal dehydrogenase: CJU94_37875, CJU94_38120.

Reaction sequence 2:
1) Benzoate => (1R,6S)-1,6-Dihydroxycyclohexa-2,4-diene-1-carboxylate. Benzoate + NADH + H+ + Oxygen <=> (1R,6S)-1,6-Dihydroxycyclohexa-2,4-diene-1-carboxylate + NAD+ (R05621, EC 1.14.12.10). Catalysed by benzoate/toluate 1,2-dioxygenase subunit alpha: CJU94_35230, CJU94_37910; benzoate/toluate 1,2-dioxygenase subunit beta: benB (CJU94_35235); benzoate/toluate 1,2-dioxygenase reductase component: CJU94_35240.
2) (1R,6S)-1,6-Dihydroxycyclohexa-2,4-diene-1-carboxylate => Catechol. (1R,6S)-1,6-Dihydroxycyclohexa-2,4-diene-1-carboxylate + NAD+ <=> Catechol + NADH + CO2 + H+ (R00813, EC 1.3.1.25). Catalysed by dihydroxycyclohexadiene carboxylate dehydrogenase: benD (CJU94_35245), benD (CJU94_37920).
3) New starting compound: Toluate => cis-1,2-Dihydroxy-4-methylcyclohexa-3,5-diene-1-carboxylate. Toluate + Oxygen + NADH + H+ <=> cis-1,2-Dihydroxy-4-methylcyclohexa-3,5-diene-1-carboxylate + NAD+ (R05290, EC 1.14.12.-). Catalysed by benzoate/toluate 1,2-dioxygenase subunit alpha: CJU94_35230, CJU94_37910; benzoate/toluate 1,2-dioxygenase subunit beta: benB; benzoate/toluate 1,2-dioxygenase reductase component: CJU94_35240.
4) cis-1,2-Dihydroxy-4-methylcyclohexa-3,5-diene-1-carboxylate => 4-Methylcatechol. cis-1,2-Dihydroxy-4-methylcyclohexa-3,5-diene-1-carboxylate + NAD+ <=> 4-Methylcatechol + CO2 + NADH + H+ (R05292, EC 1.3.1.67). Catalysed by dihydroxycyclohexadiene carboxylate dehydrogenase: benD.
5) New starting compound: o-Toluate => 1,2-Dihydroxy-6-methylcyclohexa-3,5-dienecarboxylate. o-Toluate + Oxygen + NADH + H+ <=> 1,2-Dihydroxy-6-methylcyclohexa-3,5-dienecarboxylate + NAD+ (R05428, EC 1.14.12.-). Catalysed by benzoate/toluate 1,2-dioxygenase subunit alpha: CJU94_35230, CJU94_37910; benzoate/toluate 1,2-dioxygenase subunit beta: benB; benzoate/toluate 1,2-dioxygenase reductase component: CJU94_35240.
6) 1,2-Dihydroxy-6-methylcyclohexa-3,5-dienecarboxylate => 2,3-Dihydroxytoluene. 1,2-Dihydroxy-6-methylcyclohexa-3,5-dienecarboxylate + NAD+ <=> 2,3-Dihydroxytoluene + NADH + CO2 + H+ (R05314, EC 1.3.1.68). Catalysed by dihydroxycyclohexadiene carboxylate dehydrogenase: benD.
7) New starting compound: m-Methylbenzoate => 1,6-Dihydroxy-5-methylcyclohexa-2,4-dienecarboxylate. m-Methylbenzoate + NADH + Oxygen + H+ <=> 1,6-Dihydroxy-5-methylcyclohexa-2,4-dienecarboxylate + NAD+ (R05665, EC 1.14.12.-). Catalysed by benzoate/toluate 1,2-dioxygenase subunit alpha: CJU94_35230, CJU94_37910; benzoate/toluate 1,2-dioxygenase subunit beta: benB; benzoate/toluate 1,2-dioxygenase reductase component: CJU94_35240.
8) 1,6-Dihydroxy-5-methylcyclohexa-2,4-dienecarboxylate => 2,3-Dihydroxytoluene. 1,6-Dihydroxy-5-methylcyclohexa-2,4-dienecarboxylate + NAD+ <=> 2,3-Dihydroxytoluene + CO2 + NADH + H+ (R05309, EC 1.3.1.-). Catalysed by dihydroxycyclohexadiene carboxylate dehydrogenase: benD.

Further reactions:
* Toluate => cis-1,2-Dihydroxy-4-methylcyclohexa-3,5-diene-1-carboxylate. Toluate + Oxygen + NADPH + H+ <=> cis-1,2-Dihydroxy-4-methylcyclohexa-3,5-diene-1-carboxylate + NADP+ (R05291, EC 1.14.12.-). Catalysed by benzoate/toluate 1,2-dioxygenase subunit alpha: CJU94_35230, CJU94_37910; benzoate/toluate 1,2-dioxygenase subunit beta: benB; benzoate/toluate 1,2-dioxygenase reductase component: CJU94_35240.
* cis-1,2-Dihydroxy-4-methylcyclohexa-3,5-diene-1-carboxylate => 4-Methylcatechol. cis-1,2-Dihydroxy-4-methylcyclohexa-3,5-diene-1-carboxylate + NADP+ <=> 4-Methylcatechol + CO2 + NADPH + H+ (R05293, EC 1.3.1.67). Catalysed by dihydroxycyclohexadiene carboxylate dehydrogenase: benD.
* 2,3-Dihydroxytoluene => 2-Hydroxy-6-keto-2,4-heptadienoate. 2,3-Dihydroxytoluene + Oxygen <=> 2-Hydroxy-6-keto-2,4-heptadienoate (R04089, EC 1.13.11.2). Catalysed by catechol 2,3-dioxygenase: CJU94_37835, CJU94_38100.

Name of this pathway: Xylene degradation - Paraburkholderia aromaticivorans
KEGG pathway parb00622
Class: Metabolism > Xenobiotics biodegradation and metabolism

Modules complete in this genome:
* Benzoate degradation, benzoate => catechol / methylbenzoate => methylcatechol (M00551)
* Catechol meta-cleavage, catechol => acetyl-CoA / 4-methylcatechol => propanoyl-CoA (M00569)
